Pathway: Cyanoamino acid metabolism - Maribellus comscasis
KEGG pathway mcos00460
Organism: Maribellus comscasis (Prokaryotes > Bacteria > Bacteroidota > Maribellus)
Projected from a reference pathway through KEGG orthologs, so not all of it need apply to this organism.
Class: Metabolism > Metabolism of other amino acids

Reactions:
  L-Aspartate => L-Asparagine. ATP + L-Aspartate + Ammonia <=> AMP + Diphosphate + L-Asparagine (R00483, EC 6.3.1.1). Catalysed by aspartate--ammonia ligase: GM418_30320.
  L-Asparagine => L-Aspartate. L-Asparagine + H2O <=> L-Aspartate + Ammonia (R00485, EC 3.5.1.1). Catalysed by L-asparaginase: GM418_07010; L-asparaginase / beta-aspartyl-peptidase: GM418_24745.
  3-Cyano-L-alanine => gamma-Glutamyl-beta-cyanoalanine. 3-Cyano-L-alanine + L-Glutamate <=> gamma-Glutamyl-beta-cyanoalanine + H2O (R03970, EC 2.3.2.2). Catalysed by gamma-glutamyltranspeptidase / glutathione hydrolase: ggt (GM418_02180).
  3-Aminopropiononitrile => gamma-Glutamyl-beta-aminopropiononitrile. 3-Aminopropiononitrile + L-Glutamate <=> gamma-Glutamyl-beta-aminopropiononitrile + H2O (R03971, EC 2.3.2.2). Catalysed by gamma-glutamyltranspeptidase / glutathione hydrolase: ggt.
  Dhurrin => (S)-4-Hydroxymandelonitrile. Dhurrin + H2O <=> (S)-4-Hydroxymandelonitrile + beta-D-Glucose (R10035, EC 3.2.1.21). Catalysed by beta-glucosidase: GM418_26405, GM418_03535, GM418_10470, GM418_10475, GM418_19250.
  Glycine <=> L-Serine. 5,10-Methylenetetrahydrofolate + Glycine + H2O <=> Tetrahydrofolate + L-Serine (R00945, EC 2.1.2.1). Catalysed by glycine hydroxymethyltransferase: GM418_24515.
  Prunasin => Mandelonitrile. Prunasin + H2O <=> Mandelonitrile + D-Glucose (R02558, EC 3.2.1.21). Catalysed by beta-glucosidase: GM418_26405, GM418_03535, GM418_10470, GM418_10475, GM418_19250.
  Amygdalin => Prunasin. Prunasin + D-Glucose <=> Amygdalin + H2O (R02985, EC 3.2.1.21). Catalysed by beta-glucosidase: GM418_26405, GM418_03535, GM418_10470, GM418_10475, GM418_19250.
  Lotaustralin => (2R)-2-Hydroxy-2-methylbutanenitrile. Lotaustralin + H2O <=> (2R)-2-Hydroxy-2-methylbutanenitrile + beta-D-Glucose (R10039, EC 3.2.1.21). Catalysed by beta-glucosidase: GM418_26405, GM418_03535, GM418_10470, GM418_10475, GM418_19250.
  Linamarin => Acetone cyanohydrin. Linamarin + H2O <=> Acetone cyanohydrin + beta-D-Glucose (R10040, EC 3.2.1.21). Catalysed by beta-glucosidase: GM418_26405, GM418_03535, GM418_10470, GM418_10475, GM418_19250.
